Organism: Scheffersomyces stipitis CBS 6054. Proteins placed by automatic annotation (unreviewed entries).

Member: UDP-N-acetylglucosamine--dolichyl-phosphate N-acetylglucosaminephosphotransferase (EC 2.7.8.15). Genes: ALG7 (PICST_36364, A3LVW8)
  a di-trans,poly-cis-dolichyl phosphate + UDP-N-acetyl-alpha-D-glucosamine = an N-acetyl-alpha-D-glucosaminyl-diphospho-di-trans,poly-cis-dolichol + UMP [RHEA:13289]
Member: chitobiosyldiphosphodolichol beta-mannosyltransferase (EC 2.4.1.142). Genes: ALG1 (PICST_39314, A3GH69)
  an N,N'-diacetylchitobiosyl-diphospho-di-trans,poly-cis-dolichol + GDP-alpha-D-mannose = a beta-D-Man-(1->4)-beta-D-GlcNAc-(1->4)-alpha-D-GlcNAc-diphospho-di-trans,poly-cis-dolichol + GDP + H(+) [RHEA:13865]
Member: dolichyldiphosphatase (EC 3.6.1.43). Genes: PICST_57488 (A3LR73)
  a di-trans,poly-cis-dolichyl diphosphate + H2O = a di-trans,poly-cis-dolichyl phosphate + phosphate + H(+) [RHEA:14385]
Member: dolichyl-phosphate-mannose--protein mannosyltransferase (EC 2.4.1.109). Genes: PTM6 (PICST_53466, A3GH56), PMT2 (PICST_70572, A3LQ72), PICST_57202 (A3LS25), PICST_72313 (A3LW31)
  a di-trans,poly-cis-dolichyl beta-D-mannosyl phosphate + L-seryl-[protein] = 3-O-(alpha-D-mannosyl)-L-seryl-[protein] + a di-trans,poly-cis-dolichyl phosphate + H(+) [RHEA:17377]
  a di-trans,poly-cis-dolichyl beta-D-mannosyl phosphate + L-threonyl-[protein] = 3-O-(alpha-D-mannosyl)-L-threonyl-[protein] + a di-trans,poly-cis-dolichyl phosphate + H(+) [RHEA:53396]
Member: dolichyl-phosphate beta-D-mannosyltransferase (EC 2.4.1.83). Genes: DPM1 (PICST_87591, A3LQH4)
  a di-trans,poly-cis-dolichyl phosphate + GDP-alpha-D-mannose = a di-trans,poly-cis-dolichyl beta-D-mannosyl phosphate + GDP [RHEA:21184]
Member: dolichyl-diphosphooligosaccharide--protein glycotransferase (EC 2.4.99.18). Genes: STT3 (PICST_82607, A3LRN4)
  a di-trans,poly-cis-dolichyl diphosphooligosaccharide + L-asparaginyl-[protein] = N(4)-(oligosaccharide-(1->4)-N-acetyl-beta-D-glucosaminyl-(1->4)-N-acetyl-beta-D-glucosaminyl)-L-asparaginyl-[protein] + a di-trans,poly-cis-dolichyl diphosphate + H(+) [RHEA:22980]
Member: GDP-Man:Man2GlcNAc2-PP-dolichol alpha-1,6-mannosyltransferase (EC 2.4.1.257); GDP-Man:Man1GlcNAc2-PP-dolichol alpha-1,3-mannosyltransferase (EC 2.4.1.132). Genes: ALG2 (PICST_89290, A3LTA0)
  an alpha-D-Man-(1->3)-beta-D-Man-(1->4)-beta-D-GlcNAc-(1->4)-alpha-D-GlcNAc-diphospho-di-trans,poly-cis-dolichol + GDP-alpha-D-mannose = an alpha-D-Man-(1->3)-[alpha-D-Man-(1->6)]-beta-D-Man-(1->4)-beta-D-GlcNAc-(1->4)-alpha-D-GlcNAc-diphospho-di-trans,poly-cis-dolichol + GDP + H(+) [RHEA:29519]
  a beta-D-Man-(1->4)-beta-D-GlcNAc-(1->4)-alpha-D-GlcNAc-diphospho-di-trans,poly-cis-dolichol + GDP-alpha-D-mannose = an alpha-D-Man-(1->3)-beta-D-Man-(1->4)-beta-D-GlcNAc-(1->4)-alpha-D-GlcNAc-diphospho-di-trans,poly-cis-dolichol + GDP + H(+) [RHEA:29515]
Member: GDP-Man:Man3GlcNAc2-PP-dolichol alpha-1,2-mannosyltransferase (EC 2.4.1.131). Genes: ALG11 (PICST_83561, A3LTA7)
  an alpha-D-Man-(1->3)-[alpha-D-Man-(1->6)]-beta-D-Man-(1->4)-beta-D-GlcNAc-(1->4)-alpha-D-GlcNAc-diphospho-di-trans,poly-cis-dolichol + 2 GDP-alpha-D-mannose = an alpha-D-Man-(1->2)-alpha-D-Man-(1->2)-alpha-D-Man-(1->3)-[alpha-D-Man-(1->6)]-beta-D-Man-(1->4)-beta-D-GlcNAc-(1->4)-alpha-D-GlcNAc-diphospho-di-trans,poly-cis-dolichol + 2 GDP + 2 H(+) [RHEA:29523]
Member: dolichyl-P-Man:Man7GlcNAc2-PP-dolichol alpha-1,6-mannosyltransferase (EC 2.4.1.260). Genes: ECM39 (PICST_31100, A3LSM2)
  an alpha-D-Man-(1->2)-alpha-D-Man-(1->2)-alpha-D-Man-(1->3)-[alpha-D-Man-(1->2)-alpha-D-Man-(1->3)-alpha-D-Man-(1->6)]-beta-D-Man-(1->4)-beta-D-GlcNAc-(1->4)-alpha-D-GlcNAc-diphospho-di-trans,poly-cis-dolichol + a di-trans,poly-cis-dolichyl beta-D-mannosyl phosphate = an alpha-D-Man-(1->2)-alpha-D-Man-(1->2)-alpha-D-Man-(1->3)-[alpha-D-Man-(1->2)-alpha-D-Man-(1->3)-[alpha-D-Man-(1->6)]-alpha-D-Man-(1->6)]-beta-D-Man-(1->4)-beta-D-GlcNAc-(1->4)-alpha-D-GlcNAc-diphospho-di-trans,poly-cis-dolichol + a di-trans,poly-cis-dolichyl phosphate + H(+) [RHEA:29535]
Member: dolichyl-P-Glc:Glc2Man9GlcNAc2-PP-dolichol alpha-1,2-glucosyltransferase (EC 2.4.1.256). Genes: DIE2 (PICST_43096, A3LRZ3)
  an alpha-D-Glc-(1->3)-alpha-D-Glc-(1->3)-alpha-D-Man-(1->2)-alpha-D-Man-(1->2)-alpha-D-Man-(1->3)-[alpha-D-Man-(1->2)-alpha-D-Man-(1->3)-[alpha-D-Man-(1->2)-alpha-D-Man-(1->6)]-alpha-D-Man-(1->6)]-beta-D-Man-(1->4)-beta-D-GlcNAc-(1->4)-alpha-D-GlcNAc-diphospho-di-trans,poly-cis-dolichol + a di-trans,poly-cis-dolichyl beta-D-glucosyl phosphate = a alpha-D-Glc-(1->2)-alpha-D-Glc-(1->3)-alpha-D-Glc-(1->3)-alpha-D-Man-(1->2)-alpha-D-Man-(1->2)-alpha-D-Man-(1->3)-[alpha-D-Man-(1->2)-alpha-D-Man-(1->3)-[alpha-D-Man-(1->2)-alpha-D-Man-(1->6)]-alpha-D-Man-(1->6)]-beta-D-Man-(1->4)-beta-D-GlcNAc-(1->4)-alpha-D-GlcNAc-diphospho-di-trans,poly-cis-dolichol + a di-trans,poly-cis-dolichyl phosphate + H(+) [RHEA:29543]
Member: dolichyl-P-Glc:Glc1Man9GlcNAc2-PP-dolichol alpha-1,3-glucosyltransferase (EC 2.4.1.265). Genes: PICST_53938 (A3GH90)
  an alpha-D-Glc-(1->3)-alpha-D-Man-(1->2)-alpha-D-Man-(1->2)-alpha-D-Man-(1->3)-[alpha-D-Man-(1->2)-alpha-D-Man-(1->3)-[alpha-D-Man-(1->2)-alpha-D-Man-(1->6)]-alpha-D-Man-(1->6)]-beta-D-Man-(1->4)-beta-D-GlcNAc-(1->4)-alpha-D-GlcNAc-diphospho-di-trans,poly-cis-dolichol + a di-trans,poly-cis-dolichyl beta-D-glucosyl phosphate = an alpha-D-Glc-(1->3)-alpha-D-Glc-(1->3)-alpha-D-Man-(1->2)-alpha-D-Man-(1->2)-alpha-D-Man-(1->3)-[alpha-D-Man-(1->2)-alpha-D-Man-(1->3)-[alpha-D-Man-(1->2)-alpha-D-Man-(1->6)]-alpha-D-Man-(1->6)]-beta-D-Man-(1->4)-beta-D-GlcNAc-(1->4)-alpha-D-GlcNAc-diphospho-di-trans,poly-cis-dolichol + a di-trans,poly-cis-dolichyl phosphate + H(+) [RHEA:31307]
Member: ditrans,polycis-polyprenyl diphosphate synthase [(2E,6E)-farnesyl diphosphate specific] (EC 2.5.1.87). Genes: PICST_63927 (A3LZR9)
  n isopentenyl diphosphate + (2E,6E)-farnesyl diphosphate = a di-trans,poly-cis-polyprenyl diphosphate + n diphosphate [RHEA:53008]
Member: dolichyl-phosphate-mannose--protein mannosyltransferase (EC 2.4.1.109). Genes: PICST_90238 (A3LY52)
  a di-trans,poly-cis-dolichyl beta-D-mannosyl phosphate + L-threonyl-[protein] = 3-O-(alpha-D-mannosyl)-L-threonyl-[protein] + a di-trans,poly-cis-dolichyl phosphate + H(+) [RHEA:53396]
  a di-trans,poly-cis-dolichyl beta-D-mannosyl phosphate + L-seryl-[protein] = 3-O-(alpha-D-mannosyl)-L-seryl-[protein] + a di-trans,poly-cis-dolichyl phosphate + H(+) [RHEA:17377]
Member: polyprenal reductase (EC 1.3.1.94). Genes: DFG10 (PICST_31592, A3LTZ8)
  a di-trans,poly-cis-dolichal + NADP(+) = a di-trans,poly-cis-polyprenal + NADPH + H(+) [RHEA:80727]
Other members. Genes: MNN24 (PICST_11162, A3GF45), WBP1 (PICST_86222, A3GFM5), MNT43 (PICST_52586, A3GG16), PICST_51616 (A3GGE1), MNN23 (PICST_53121, A3GH57), PICST_82041 (A3LN30), PICST_42671 (A3LNG5), PICST_55121 (A3LNG6), MNT44 (PICST_41315, A3LNX8), OST1 (PICST_42114, A3LNY4), MNT42 (PICST_41123, A3LP66), ALG6 (PICST_29880, A3LPA6), MNN2 (PICST_70083, A3LPL8), ALG9 (PICST_54322, A3LPM8), PICST_67274 (A3LRE7), MNN13 (PICST_82608, A3LRT9), PICST_30814 (A3LRU5), OST2 (PICST_58859, A3LU86), KRE5 (PICST_45091, A3LUC6), MNN22 (PICST_32843, A3LXK2), PICST_62462 (A3LY62), PICST_50897 (A3M046)

Pathway: protein glycosylation (protein modification) in Scheffersomyces stipitis CBS 6054.
